A KEGG organism pathway
Organism: Rossellomorea vietnamensis (Prokaryotes > Bacteria > Bacilli > Rossellomorea)
Derived from the reference map by orthology, which does not show that the pathway is active here.

Reaction sequence 1:
1. D-Glyceraldehyde 3-phosphate + Pyruvate <=> 1-Deoxy-D-xylulose 5-phosphate. Pyruvate + D-Glyceraldehyde 3-phosphate <=> 1-Deoxy-D-xylulose 5-phosphate + CO2 (R05636, EC 2.2.1.7). Catalysed by 1-deoxy-D-xylulose-5-phosphate synthase: FHE72_14665.
2. 1-Deoxy-D-xylulose 5-phosphate => 2-C-Methyl-D-erythritol 4-phosphate. 2-C-Methyl-D-erythritol 4-phosphate + NADP+ <=> 1-Deoxy-D-xylulose 5-phosphate + NADPH + H+ (R05688, EC 1.1.1.267). Catalysed by 1-deoxy-D-xylulose-5-phosphate reductoisomerase: FHE72_09980.
3. 2-C-Methyl-D-erythritol 4-phosphate => 4-(Cytidine 5'-diphospho)-2-C-methyl-D-erythritol. 2-C-Methyl-D-erythritol 4-phosphate + CTP <=> 4-(Cytidine 5'-diphospho)-2-C-methyl-D-erythritol + Diphosphate (R05633, EC 2.7.7.60). Catalysed by 2-C-methyl-D-erythritol 4-phosphate cytidylyltransferase: FHE72_00615.
4. 4-(Cytidine 5'-diphospho)-2-C-methyl-D-erythritol => 2-Phospho-4-(cytidine 5'-diphospho)-2-C-methyl-D-erythritol. 4-(Cytidine 5'-diphospho)-2-C-methyl-D-erythritol + ATP <=> 2-Phospho-4-(cytidine 5'-diphospho)-2-C-methyl-D-erythritol + ADP (R05634, EC 2.7.1.148). Catalysed by 4-diphosphocytidyl-2-C-methyl-D-erythritol kinase: FHE72_00310.
5. 2-Phospho-4-(cytidine 5'-diphospho)-2-C-methyl-D-erythritol => 2-C-Methyl-D-erythritol 2,4-cyclodiphosphate. 2-Phospho-4-(cytidine 5'-diphospho)-2-C-methyl-D-erythritol <=> 2-C-Methyl-D-erythritol 2,4-cyclodiphosphate + CMP (R05637, EC 4.6.1.12). Catalysed by 2-C-methyl-D-erythritol 2,4-cyclodiphosphate synthase: FHE72_00620.
6. 2-C-Methyl-D-erythritol 2,4-cyclodiphosphate => 1-Hydroxy-2-methyl-2-butenyl 4-diphosphate. 2-C-Methyl-D-erythritol 2,4-cyclodiphosphate + 2 Reduced ferredoxin <=> 1-Hydroxy-2-methyl-2-butenyl 4-diphosphate + H2O + 2 Oxidized ferredoxin (R08689, EC 1.17.7.1). Catalysed by (E)-4-hydroxy-3-methylbut-2-enyl-diphosphate synthase: ispG (FHE72_15070). Alternatively: 1-Hydroxy-2-methyl-2-butenyl 4-diphosphate + H2O + Oxidized flavodoxin <=> 2-C-Methyl-D-erythritol 2,4-cyclodiphosphate + Reduced flavodoxin (R10859, EC 1.17.7.3). Catalysed by (E)-4-hydroxy-3-methylbut-2-enyl-diphosphate synthase: ispG.
7. 1-Hydroxy-2-methyl-2-butenyl 4-diphosphate => Isopentenyl diphosphate. 1-Hydroxy-2-methyl-2-butenyl 4-diphosphate + 2 Reduced ferredoxin + 2 H+ <=> Isopentenyl diphosphate + 2 Oxidized ferredoxin + H2O (R05884, EC 1.17.7.4). Catalysed by 4-hydroxy-3-methylbut-2-en-1-yl diphosphate reductase: FHE72_15130.
8. Isopentenyl diphosphate <=> Dimethylallyl diphosphate (R01123, EC 5.3.3.2). Catalysed by isopentenyl-diphosphate Delta-isomerase: FHE72_14055.

Reaction sequence 2:
1. Dimethylallyl diphosphate + Isopentenyl diphosphate => Geranyl diphosphate. Dimethylallyl diphosphate + Isopentenyl diphosphate <=> Diphosphate + Geranyl diphosphate (R01658, EC 2.5.1.1). Catalysed by geranylgeranyl diphosphate synthase, type II: FHE72_14675.
2. Geranyl diphosphate + Isopentenyl diphosphate => trans,trans-Farnesyl diphosphate. Geranyl diphosphate + Isopentenyl diphosphate <=> Diphosphate + trans,trans-Farnesyl diphosphate (R02003, EC 2.5.1.10). Catalysed by geranylgeranyl diphosphate synthase, type II: FHE72_14675.
3. trans,trans-Farnesyl diphosphate + Isopentenyl diphosphate => Geranylgeranyl diphosphate. trans,trans-Farnesyl diphosphate + Isopentenyl diphosphate <=> Diphosphate + Geranylgeranyl diphosphate (R02061, EC 2.5.1.29). Catalysed by geranylgeranyl diphosphate synthase, type II: FHE72_14675.

Further reactions:
- Acetyl-CoA <=> Acetoacetyl-CoA. 2 Acetyl-CoA <=> CoA + Acetoacetyl-CoA (R00238, EC 2.3.1.9). Catalysed by acetyl-CoA C-acetyltransferase: FHE72_07880, FHE72_14390, FHE72_22565.
- 1-Hydroxy-2-methyl-2-butenyl 4-diphosphate => Dimethylallyl diphosphate. Dimethylallyl diphosphate + 2 Oxidized ferredoxin + H2O <=> 1-Hydroxy-2-methyl-2-butenyl 4-diphosphate + 2 Reduced ferredoxin + 2 H+ (R08210, EC 1.17.7.4). Catalysed by 4-hydroxy-3-methylbut-2-en-1-yl diphosphate reductase: FHE72_15130.
- trans,trans-Farnesyl diphosphate => di-trans,poly-cis-Undecaprenyl diphosphate. trans,trans-Farnesyl diphosphate + 8 Isopentenyl diphosphate <=> di-trans,poly-cis-Undecaprenyl diphosphate + 8 Diphosphate (R06447, EC 2.5.1.31). Catalysed by undecaprenyl diphosphate synthase: FHE72_09970.
- trans,trans-Farnesyl diphosphate => all-trans-Heptaprenyl diphosphate. trans,trans-Farnesyl diphosphate + 4 Isopentenyl diphosphate <=> all-trans-Heptaprenyl diphosphate + 4 Diphosphate (R09247, EC 2.5.1.30). Catalysed by heptaprenyl diphosphate synthase component 1: FHE72_13985; heptaprenyl diphosphate synthase component 2: hepT (FHE72_13975).

This pathway is Terpenoid backbone biosynthesis - Rossellomorea vietnamensis.
KEGG pathway bvq00900
Class: Metabolism > Metabolism of terpenoids and polyketides

Modules complete in this genome:
- C10-C20 isoprenoid biosynthesis, bacteria (M00364)
- C5 isoprenoid biosynthesis, non-mevalonate pathway (M00096)
